EMBL GEMs Porphyrobacter donghaensis CCH1 A1: Glutamate metabolism
Organism: Porphyrobacter donghaensis CCH1 A1
4 reactions and 5 genes.
The model file names no subsystems; reactions are grouped by the subsystem or pathway that their identifiers have in BiGG, VMH, KEGG or MetaCyc, so a group may be only a fragment of its pathway.

- L-Glutamine + H2O => L-Glutamate + Ammonium in the cytosol. Glutaminase (EC 6.3.5.5), encoded by WP_073975024.1.
- L-Glutamate + H2O + NAD+ => 2-Oxoglutarate + H+ + NADH + Ammonium in the cytosol. Glutamate dehydrogenase  NAD (EC 1.4.1.4), encoded by WP_073975591.1 or WP_073978069.1.
- L-Glutamate + H2O + NADP+ <=> 2-Oxoglutarate + H+ + NADPH + Ammonium in the cytosol. Glutamate dehydrogenase (NADP) (EC 1.4.1.4), encoded by WP_073975591.1.
- 2-Oxoglutarate + L-Glutamine + H+ + NADPH => 2 L-Glutamate + NADP+ in the cytosol. Glutamate synthase (NADPH) (EC 1.4.1.13), encoded by WP_073975617.1 and WP_073975618.1.